Organism: Jannaschia donghaensis. Proteins placed by automatic annotation (unreviewed entries).

Sub-pathway: L-homocysteine from O-succinyl-L-homoserine
Step 1 of 1. Genes: metZ (JDO7802_02175, A0A0M6YLK5)
  O-succinyl-L-homoserine + hydrogen sulfide = L-homocysteine + succinate [RHEA:27826]

Sub-pathway: L-homoserine from L-aspartate
Step 1 of 3: aspartate kinase (EC 2.7.2.4). Genes: ask (JDO7802_01615, A0A0M6YGY2)
  L-aspartate + ATP = 4-phospho-L-aspartate + ADP [RHEA:23776]
Step 2 of 3: aspartate-semialdehyde dehydrogenase (EC 1.2.1.11). Genes: asd2 (JDO7802_00956, A0A0M6YF31)
  L-aspartate 4-semialdehyde + phosphate + NADP(+) = 4-phospho-L-aspartate + NADPH + H(+) [RHEA:24284]

Sub-pathway: O-acetyl-L-homoserine from L-homoserine
Step 1 of 1: homoserine O-acetyltransferase (EC 2.3.1.31). Genes: metA (JDO7802_02967, A0A0M6YPJ6)
  L-homoserine + acetyl-CoA = O-acetyl-L-homoserine + CoA [RHEA:13701]

Not placed at a step:
Other members. Genes: hom (JDO7802_02346, A0A0M6YK88)

Pathway: L-methionine biosynthesis via de novo pathway (amino-acid biosynthesis) in Jannaschia donghaensis.
